Organism: Hordeum vulgare
Source: MapMan bin assignment (PLAZA 5.0)

Group-II intron (16):
Horvu_MOREX_1H01G347700, Horvu_MOREX_2H01G365200, Horvu_MOREX_2H01G755000, Horvu_MOREX_2H01G756400, Horvu_MOREX_3H01G101100, Horvu_MOREX_3H01G125200, Horvu_MOREX_5H01G063500, Horvu_MOREX_5H01G398500, Horvu_MOREX_5H01G482800, Horvu_MOREX_5H01G606800, Horvu_MOREX_6H01G132500, Horvu_MOREX_6H01G393000, Horvu_MOREX_6H01G521200, Horvu_MOREX_7H01G463900, Horvu_MOREX_7H01G663000, Horvu_MOREX_Un01G037100

Factor (1):
Horvu_MOREX_5H01G533200

Factor (1):
Horvu_MOREX_6H01G265000

Factor (1):
Horvu_MOREX_2H01G199900

Factor (1):
Horvu_MOREX_7H01G592000

Factor (1):
Horvu_MOREX_1H01G126300

MapMan bin: RNA processing > organelle machinery > pre-mRNA splicing > mitochondrial RNA splicing
Identifier: 16.11.4.2
Parent bin: RNA processing > organelle machinery > pre-mRNA splicing
Child terms with annotated genes: RNA processing > organelle machinery > pre-mRNA splicing > mitochondrial RNA splicing > group-II intron splicing (16); RNA processing > organelle machinery > pre-mRNA splicing > mitochondrial RNA splicing > splicing factor (RUG3) (1); RNA processing > organelle machinery > pre-mRNA splicing > mitochondrial RNA splicing > splicing factor (ABO5) (1); RNA processing > organelle machinery > pre-mRNA splicing > mitochondrial RNA splicing > splicing factor (MTL1) (1); RNA processing > organelle machinery > pre-mRNA splicing > mitochondrial RNA splicing > splicing factor (SLO3) (1); RNA processing > organelle machinery > pre-mRNA splicing > mitochondrial RNA splicing > splicing factor (CFM9) (1)
